Tetrahydrofolate interconversion in Ophiocordyceps camponoti-rufipedis

Class: One-carbon metabolism. Proteins placed by automatic annotation (unreviewed entries).

Member: glycine hydroxymethyltransferase (EC 2.1.2.1). Genes: CDD80_5460 (A0A2C5ZGP7), CDD80_4859 (A0A2C5ZHC3)
  (6R)-5,10-methylene-5,6,7,8-tetrahydrofolate + glycine + H2O = (6S)-5,6,7,8-tetrahydrofolate + L-serine [RHEA:15481]
Member: formate--tetrahydrofolate ligase (EC 6.3.4.3). Genes: CDD80_4538 (A0A2C5ZJX5)
  (6S)-5,6,7,8-tetrahydrofolate + formate + ATP = (6R)-10-formyltetrahydrofolate + ADP + phosphate [RHEA:20221]
Other members. Genes: CDD80_5393 (A0A2C5YW68), CDD80_3159 (A0A2C5Z3H7)
